Organism: Solanum lycopersicum
Source: MapMan bin assignment (MapMan store resource 539)

Genes assigned to this bin (5):
LOC101244868, Solyc06g082840, LOC101246463, LOC101252682, LOC101265552

MapMan bin: Vesicle trafficking > multi-pathway trafficking regulation > clathrin coated vesicle (CCV) machinery > CCV accessory factor activities > clathrin uncoating protein (AUL)
Identifier: 22.5.1.8.4
Parent bin: Vesicle trafficking > multi-pathway trafficking regulation > clathrin coated vesicle (CCV) machinery > CCV accessory factor activities
